# RNA processing > mRNA silencing > miRNA pathway > miRNA uridylation and cytidylation > uridylyltransferase (URT1)

Organism: Avicennia marina
Source: MapMan bin assignment (PLAZA 5.0)

Genes assigned to this bin (1):
- MSTRG.20775

Identifier: 16.9.2.9.2
Parent bin: RNA processing > mRNA silencing > miRNA pathway > miRNA uridylation and cytidylation
